Cellulose degradation in Exserohilum turcica Et28A

Class: Glycan metabolism. Proteins placed by automatic annotation (unreviewed entries).

Other members. Genes: SETTUDRAFT_44742 (R0I5P0), SETTUDRAFT_156525 (R0IBS0), SETTUDRAFT_23637 (R0JYE8)
